One subsystem of EMBL GEMs Formosa agariphila KMM 3901 type strain KMM 3901, a genome-scale metabolic model of Formosa agariphila KMM 3901 type strain KMM 3901: 66 reactions and 4 genes.
The model file names no subsystems; reactions are grouped by the subsystem or pathway that their identifiers have in BiGG, VMH, KEGG or MetaCyc, so a group may be only a fragment of its pathway.

- 4-Hydroxy-benzyl alcohol [extracellular space] <-> 4-Hydroxy-benzyl alcohol [periplasm]. 4-hydroxy-benzyl alcohol transport via diffusion (extracellular to periplasm), encoded by WP_038532365.1 or WP_051774676.1.
- Acetate [extracellular space] <-> Acetate [periplasm]. Acetate transport via diffusion (extracellular to periplasm), encoded by WP_038532365.1 or WP_051774676.1.
- D-Alanyl-D-alanine [extracellular space] <-> D-Alanyl-D-alanine [periplasm]. D-alanyl-D-alanine (DalaDala) transport via diffusion (extracellular to periplasm), no gene assigned.
- N-Acetyl-D-glucosamine(anhydrous)N-Acetylmuramic acid [extracellular space] <-> N-Acetyl-D-glucosamine(anhydrous)N-Acetylmuramic acid [periplasm]. GlcNAc-anhMurNAc transport via diffusion (extracellular to periplasm), no gene assigned.
- L-Asparagine [extracellular space] <-> L-Asparagine [periplasm]. L-asparagine transport via diffusion (extracellular to periplasm), no gene assigned.
- Arsenite [extracellular space] <-> Arsenite [periplasm]. Arsenite transport via diffusion (extracellular to periplasm), no gene assigned.
- Butyrate (n-C4:0) [extracellular space] <-> Butyrate (n-C4:0) [periplasm]. Butyrate transport via diffusion (extracellular to periplasm), encoded by WP_038532365.1 or WP_051774676.1.
- Calcium [extracellular space] <-> Calcium [periplasm]. Calcium (Ca+2) transport via diffusion (extracellular to periplasm) (EC 3.6.3.8), encoded by WP_038532365.1 or WP_051774676.1.
- Cadmium [extracellular space] <-> Cadmium [periplasm]. Cadmium (Cd+2) transport via diffusion (extracellular to periplasm), encoded by WP_038532365.1 or WP_051774676.1.
- Cys-Gly [extracellular space] <-> Cys-Gly [periplasm]. L-Cysteinylglycine transport via diffusion (extracellular to periplasm), no gene assigned.
- Chloride [extracellular space] <-> Chloride [periplasm]. Chloride (Cl-1) transport via diffusion (extracellular to periplasm), encoded by WP_038532365.1 or WP_051774676.1.
- CO2 [extracellular space] <-> CO2 [periplasm]. CO2 transport via diffusion (extracellular to periplasm), encoded by WP_038532365.1 or WP_051774676.1.
- Co2+ [extracellular space] <-> Co2+ [periplasm]. Cobalt (Co+2) transport via diffusion (extracellular to periplasm), encoded by WP_038532365.1 or WP_051774676.1.
- Cu2+ [extracellular space] <-> Cu2+ [periplasm]. Copper (Cu+2) transport via diffusion (extracellular to periplasm), encoded by WP_038532365.1 or WP_051774676.1.
- Cu+ [extracellular space] <-> Cu+ [periplasm]. Copper (Cu+1) transport via diffusion (extracellular to periplasm), encoded by WP_038532365.1 or WP_051774676.1.
- L-Cysteine [extracellular space] <-> L-Cysteine [periplasm]. L-cysteine transport via diffusion (extracellular to periplasm), no gene assigned.
- D-Alanine [extracellular space] <-> D-Alanine [periplasm]. D-Alanine transport via diffusion (extracellular to periplasm), no gene assigned.
- D Arabinose [extracellular space] <-> D Arabinose [periplasm]. D-arabinose transport via diffusion (extracellular to periplasm), encoded by WP_084817581.1.
- Deoxyribose [extracellular space] <-> Deoxyribose [periplasm]. Deoxyribose transport via diffusion extracellular to periplasm, no gene assigned.
- Ethanol [extracellular space] <-> Ethanol [periplasm]. Ethanol transport via diffusion (extracellular to periplasm), encoded by WP_038532365.1 or WP_051774676.1.
- Fe2+ [extracellular space] <-> Fe2+ [periplasm]. Iron (II) transport via diffusion (extracellular to periplasm), encoded by WP_038532365.1 or WP_051774676.1.
- Fe3+ [extracellular space] <-> Fe3+ [periplasm]. Iron (III) transport via diffusion (extracellular to periplasm), encoded by WP_038532365.1 or WP_051774676.1.
- Formate [extracellular space] <-> Formate [periplasm]. Formate transport via diffusion (extracellular to periplasm), encoded by WP_038532365.1 or WP_051774676.1.
- L-Fucose [extracellular space] <-> L-Fucose [periplasm]. L-fucose transport via diffusion (extracellular to periplasm), no gene assigned.
- D-Glucose 1-phosphate [extracellular space] <-> D-Glucose 1-phosphate [periplasm]. D-glucose 1-phosphate transport via diffusion, no gene assigned.
- Sn-Glycero-3-phosphoethanolamine [extracellular space] <-> Sn-Glycero-3-phosphoethanolamine [periplasm]. Glycero-3-phosphoethanolamine transport via diffusion (extracellular to periplasm), no gene assigned.
- Alpha-D-Galactose 1-phosphate [extracellular space] <-> Alpha-D-Galactose 1-phosphate [periplasm]. D-galactose 1-phosphate transport via diffusion (extracellular to periplasm), no gene assigned.
- D-Galactose [extracellular space] <-> D-Galactose [periplasm]. D-galactose transport via diffusion (extracellular to periplasm), no gene assigned.
- D-Galacturonate [extracellular space] <-> D-Galacturonate [periplasm]. D-galacturonate transport via diffusion (extracellular to periplasm), encoded by WP_038532365.1 or WP_051774676.1.
- D-Gluconate [extracellular space] <-> D-Gluconate [periplasm]. D-gluconate transport via diffusion (extracellular to periplasm), no gene assigned.
- D-Glucuronate [extracellular space] <-> D-Glucuronate [periplasm]. D-glucuronat transport via diffusion (extracellular to periplasm), encoded by WP_038532365.1 or WP_051774676.1.
- L-Glutamine [extracellular space] <-> L-Glutamine [periplasm]. L-glutamine transport via diffusion (extracellular to periplasm), no gene assigned.
- Glycerol [extracellular space] <-> Glycerol [periplasm]. Glycerol transport via diffusion (extracellular to periplasm), encoded by WP_038532365.1 or WP_051774676.1.
- H2O [extracellular space] <-> H2O [periplasm]. H2O transport via diffusion (extracellular to periplasm), encoded by WP_038529218.1 or WP_038532365.1 or WP_051774676.1 (can also be spontaneous).
- Hydrogen sulfide [extracellular space] <-> Hydrogen sulfide [periplasm]. H2s transport via diffusion (extracellular to periplasm), no gene assigned.
- H2 [extracellular space] <-> H2 [periplasm]. Hydrogen transport via diffusion (extracellular to periplasm), encoded by WP_038532365.1 or WP_051774676.1.
- H+ [extracellular space] <-> H+ [periplasm]. Proton transport via diffusion (extracellular to periplasm), encoded by WP_038532365.1 or WP_051774676.1.
- Hypoxanthine [extracellular space] <-> Hypoxanthine [periplasm]. Hypoxanthine transport via diffusion (extracellular to periplasm), encoded by WP_038532365.1 or WP_051774676.1.
- L-Isoleucine [extracellular space] <-> L-Isoleucine [periplasm]. L-isoleucine transport via diffusion (extracellular to periplasm), encoded by WP_038532365.1 or WP_051774676.1.
- Myo-Inositol [extracellular space] <-> Myo-Inositol [periplasm]. Inositol transport via diffusion (extracellular to periplasm), no gene assigned.
- Potassium [extracellular space] <-> Potassium [periplasm]. Potassium transport via diffusion (extracellular to periplasm), encoded by WP_038532365.1 or WP_051774676.1.
- L-alanine-D-glutamate [extracellular space] <-> L-alanine-D-glutamate [periplasm]. L-alanyl-D-glutamate transport via diffusion (extracellular to periplasm), no gene assigned.
- L-Leucine [extracellular space] <-> L-Leucine [periplasm]. L-leucine transport via diffusion (extracellular to periplasm), encoded by WP_038532365.1 or WP_051774676.1.
- L-Lysine [extracellular space] <-> L-Lysine [periplasm]. L-lysine transport via diffusion (extracellular to periplasm), encoded by WP_038532365.1 or WP_051774676.1.
- Methanol [extracellular space] <-> Methanol [periplasm]. Methanol transport via diffusion (extracellular to periplasm), encoded by WP_038532365.1 or WP_051774676.1.
- Magnesium [extracellular space] <-> Magnesium [periplasm]. Magnesium (Mg+2) transport via diffusion (extracellular to periplasm), encoded by WP_038532365.1 or WP_051774676.1.
- Mn2+ [extracellular space] <-> Mn2+ [periplasm]. Manganese (Mn+2) transport via diffusion (extracellular to periplasm), encoded by WP_038532365.1 or WP_051774676.1.
- Methanesulfonate [extracellular space] <-> Methanesulfonate [periplasm]. Methanesulfonate transport via diffusion (extracellular to periplasm), encoded by WP_038532365.1 or WP_051774676.1.
- Nitrous oxide [extracellular space] <-> Nitrous oxide [periplasm]. Nitrious oxide transport via diffusion (extracellular to periplasm), no gene assigned.
- Sodium [extracellular space] <-> Sodium [periplasm]. Sodium transport via diffusion (extracellular to periplasm), encoded by WP_038532365.1 or WP_051774676.1.
- Ammonium [extracellular space] <-> Ammonium [periplasm]. Ammonia transport via diffusion (extracellular to periplasm), encoded by WP_038532365.1 or WP_051774676.1 (can also be spontaneous).
- Nickel [extracellular space] <-> Nickel [periplasm]. Nickel transport via diffusion (extracellular to periplasm), encoded by WP_038532365.1 or WP_051774676.1.
- Nitrite [extracellular space] <-> Nitrite [periplasm]. Nitrite transport via diffusion (extracellular to periplasm), encoded by WP_038532365.1 or WP_051774676.1.
- Nitrate [extracellular space] <-> Nitrate [periplasm]. Nitrate transport via diffusion (extracellular to periplasm), encoded by WP_038532365.1 or WP_051774676.1.
- Phosphate [extracellular space] <-> Phosphate [periplasm]. Phosphate transport via diffusion (extracellular to periplasm), encoded by WP_038532365.1 or WP_051774676.1.
- Propionate (n-C3:0) [extracellular space] <-> Propionate (n-C3:0) [periplasm]. Propionate transport via diffusion, encoded by WP_038532365.1 or WP_051774676.1.
- L-Proline [extracellular space] <-> L-Proline [periplasm]. L-proline transport via diffusion (extracellular to periplasm), no gene assigned.
- Pyruvate [extracellular space] <-> Pyruvate [periplasm]. Pyruvate transport via diffusion (extracellular to periplasm), encoded by WP_038532365.1 or WP_051774676.1.
- Raffinose [extracellular space] <-> Raffinose [periplasm]. Raffinose transport transport via diffusion extracellular to periplasm, encoded by WP_084817581.1.
- Sulfite [extracellular space] <-> Sulfite [periplasm]. Sulfite transport via diffusion (extracellular to periplasm), encoded by WP_038532365.1 or WP_051774676.1.
- Sulfate [extracellular space] <-> Sulfate [periplasm]. Sulfate transport via diffusion (extracellular to periplasm), encoded by WP_038532365.1 or WP_051774676.1.
- Taurine [extracellular space] <-> Taurine [periplasm]. Taurine transport via diffusion (extracellular to periplasm), encoded by WP_038532365.1 or WP_051774676.1.
- Thiosulfate [extracellular space] <-> Thiosulfate [periplasm]. Thiosulfate transport via diffusion (extracellular to periplasm), encoded by WP_038532365.1 or WP_051774676.1.
- L-Valine [extracellular space] <-> L-Valine [periplasm]. L-valine transport via diffusion (extracellular to periplasm), encoded by WP_038532365.1 or WP_051774676.1.
- D-Xylose [extracellular space] <-> D-Xylose [periplasm]. D-xylose transport via diffusion (extracellular to periplasm), no gene assigned.
- Zinc [extracellular space] <-> Zinc [periplasm]. Zinc (Zn+2) transport via diffusion (extracellular to periplasm), encoded by WP_038532365.1 or WP_051774676.1.

Genes: WP_038532365.1, WP_051774676.1, WP_084817581.1, WP_038529218.1

Subsystem: Transport, Outer Membrane Porin